Organism: Mus musculus (translated from human by orthology)

Regulation collected from pathway and interaction resources:
- Atm (Serine-protein kinase ATM) acts on [this gene product] [SPIKE; PMID 17525332]
- Foxp3 (Forkhead box protein P3) regulates transcription of [this gene product] [HTRIdb; PMID 20554955]
- Binding partners, no direction known: Armc7 [HPRD, HuRI, IntAct, SPIKE; PMID 16189514, 25416956, 16713569]; Ewsr1 [HPRD, SPIKE; PMID 16189514, 16713569]; Gin1 [HPRD, SPIKE; PMID 16189514]; Itch [HINT, HPRD; PMID 16055720, 35271311]; Klhl12 [ELM, HPRD, SPIKE; PMID 16189514, 16713569]; Nck2 [HPRD, HuRI, SPIKE; PMID 16189514, 16713569]; Nudt21 [DIP, HINT, HPRD, HuRI, IntAct, SPIKE; PMID 21295486, 15169763, 17172643, 22960638, 33961781, 35177536, 35271311, 16189514, 32296183, 16713569]; Plscr1 [HPRD, InnateDB, SPIKE; PMID 16189514, 16713569]; Ppil1 [HINT, IntAct; PMID 35271311, 25416956]; Rnps1 [HINT, IntAct, SPIKE; PMID 17353931, 35271311, 17145710]; Ubac1 [HPRD, SPIKE; PMID 16189514, 16713569]; Ubqln4 [HPRD, SPIKE; PMID 16713569]; Wbp4 [DOMINO, SPIKE; PMID 16055720]; Wwox [DOMINO, HINT, HuRI, SPIKE; PMID 16055720]; Wwp1 [HINT, HPRD, InnateDB, IntAct, SPIKE; PMID 33961781, 35271311, 16189514, 19447967, 16713569]; Wwp2 [HINT, HPRD, IntAct, SPIKE; PMID 33961781, 35271311, 16189514, 16713569]

Target: Cpsf6
Identifier: Q6NVF9
Protein name: Cleavage and polyadenylation specificity factor subunit 6